Organism: Brassica oleracea
Source: MapMan bin assignment (PLAZA 5.0)

Violaxanthin de-epoxidase (1):
BolC5t29425H

Zeaxanthin epoxidase (2):
BolC7t42992H, BolC9t54020H

MapMan bin: Photosynthesis > photophosphorylation > photosystem II > photosynthetic acclimation > non-photochemical quenching (NPQ) > qE/qZ-type quenching > xanthophyll cycle
Identifier: 1.1.1.5.3.1.2
Parent bin: Photosynthesis > photophosphorylation > photosystem II > photosynthetic acclimation > non-photochemical quenching (NPQ) > qE/qZ-type quenching
Child terms with annotated genes: Photosynthesis > photophosphorylation > photosystem II > photosynthetic acclimation > non-photochemical quenching (NPQ) > qE/qZ-type quenching > xanthophyll cycle > violaxanthin de-epoxidase (VDE) (1); Photosynthesis > photophosphorylation > photosystem II > photosynthetic acclimation > non-photochemical quenching (NPQ) > qE/qZ-type quenching > xanthophyll cycle > zeaxanthin epoxidase (ZEP) (2)
